Serine biosynthesis in Halobaculum magnesiiphilum NBRC 109044

Genome GCF_019823105.1 (Euryarchaeota); 3 of 4 orthologous groups present.

- SerA, Phosphoglycerate dehydrogenase (COG0111; EC 1.1.1.95): K6T50_RS01570 (WP_222607699.1, 324 aa), K6T50_RS09790 (WP_222606426.1, 532 aa)
  (2R)-3-phosphoglycerate + NAD(+) = 3-phosphooxypyruvate + NADH + H(+)
- SerB, Phosphoserine phosphatase (COG0560; EC 3.1.3.3): K6T50_RS09785 (WP_222606425.1, 218 aa)
  (1) O-phospho-L-serine + H2O = L-serine + phosphate. (2) O-phospho-D-serine + H2O = D-serine + phosphate
- GlyA, Glycine/serine hydroxymethyltransferase (COG0112; EC 2.1.2.1): K6T50_RS01780 (WP_222607737.1, 415 aa)
  (6R)-5,10-methylene-5,6,7,8-tetrahydrofolate + glycine + H2O = (6S)-5,6,7,8-tetrahydrofolate + L-serine
Not found in this genome: SerC (COG1932)
